# Ribosome biogenesis in eukaryotes - Zea mays (maize) (part 3 of 3)
KEGG pathway zma03008
Organism: Zea mays (maize) (Eukaryotes > Plants > Monocots > Grass family)
Derived from the reference map by orthology, which does not show that the pathway is active here.

[Genes]
  118474812: 28S ribosomal RNA [K01982]
  118474813: 5.8S ribosomal RNA [K01986]
  118474814: 5.8S ribosomal RNA [K01986]
  118474815: 5.8S ribosomal RNA [K01986]
  118474891: 5.8S ribosomal RNA [K01986]
  118474892: 5.8S ribosomal RNA [K01986]
  118474893: 5.8S ribosomal RNA [K01986]
  118474894: 18S ribosomal RNA [K01979]
  118474895: 18S ribosomal RNA [K01979]
  118474896: 18S ribosomal RNA [K01979]
  118474897: 18S ribosomal RNA [K01979]
  118474898: 18S ribosomal RNA [K01979]
  118474899: 18S ribosomal RNA [K01979]
  118474900: 18S ribosomal RNA [K01979]
  118474901: 28S ribosomal RNA [K01982]
  118474902: 28S ribosomal RNA [K01982]
  118474903: 28S ribosomal RNA [K01982]
  118474904: 28S ribosomal RNA [K01982]
  118474905: 28S ribosomal RNA [K01982]
  118474906: 5.8S ribosomal RNA [K01986]
  118474907: 5.8S ribosomal RNA [K01986]
  118474908: 5.8S ribosomal RNA [K01986]
  118474909: 5.8S ribosomal RNA [K01986]
  118474910: 5.8S ribosomal RNA [K01986]
  118474911: 18S ribosomal RNA [K01979]
  118474912: 18S ribosomal RNA [K01979]
  118474913: 18S ribosomal RNA [K01979]
  118474914: 18S ribosomal RNA [K01979]
  118474915: 18S ribosomal RNA [K01979]
  118474916: 18S ribosomal RNA [K01979]
  118474917: 28S ribosomal RNA [K01982]
  118474918: 5.8S ribosomal RNA [K01986]
  118474919: 28S ribosomal RNA [K01982]
  118474920: 28S ribosomal RNA [K01982]
  118474921: 28S ribosomal RNA [K01982]
  118474922: 28S ribosomal RNA [K01982]
  118474923: 28S ribosomal RNA [K01982]
  118474924: 28S ribosomal RNA [K01982]
  118474925: 5.8S ribosomal RNA [K01986]
  118474926: 5.8S ribosomal RNA [K01986]
  118474927: 5.8S ribosomal RNA [K01986]
  118474928: 5.8S ribosomal RNA [K01986]
  118474929: 5.8S ribosomal RNA [K01986]
  118474930: 5.8S ribosomal RNA [K01986]
  118474931: 5.8S ribosomal RNA [K01986]
  118474932: 18S ribosomal RNA [K01979]
  118474933: 18S ribosomal RNA [K01979]
  118474934: 18S ribosomal RNA [K01979]
  118474935: 18S ribosomal RNA [K01979]
  118474936: 18S ribosomal RNA [K01979]
  118474937: 18S ribosomal RNA [K01979]
  118474938: 18S ribosomal RNA [K01979]
  118474939: 5.8S ribosomal RNA [K01986]
  118474940: 28S ribosomal RNA [K01982]
  118474941: 28S ribosomal RNA [K01982]
  118474942: 28S ribosomal RNA [K01982]
  118474943: 28S ribosomal RNA [K01982]
  118474944: 28S ribosomal RNA [K01982]
  118474945: 28S ribosomal RNA [K01982]
  118474946: 28S ribosomal RNA [K01982]
  118474948: 5.8S ribosomal RNA [K01986]
  118474949: 5.8S ribosomal RNA [K01986]
  118474950: 5.8S ribosomal RNA [K01986]
  118474967: 5.8S ribosomal RNA [K01986]
  118474968: 5.8S ribosomal RNA [K01986]
  118474969: 5.8S ribosomal RNA [K01986]
  118474970: 18S ribosomal RNA [K01979]
  118474971: 18S ribosomal RNA [K01979]
  118474972: 18S ribosomal RNA [K01979]
  118474973: 18S ribosomal RNA [K01979]
  118474974: 18S ribosomal RNA [K01979]
  118474975: 28S ribosomal RNA [K01982]
  118474976: 5.8S ribosomal RNA [K01986]
  118474977: 28S ribosomal RNA [K01982]
  118474978: 28S ribosomal RNA [K01982]
  118474979: 28S ribosomal RNA [K01982]
  118474980: 28S ribosomal RNA [K01982]
  118474981: 28S ribosomal RNA [K01982]
  118474982: 28S ribosomal RNA [K01982]
  118474983: 5.8S ribosomal RNA [K01986]
  118474984: 5.8S ribosomal RNA [K01986]
  118474988: 5.8S ribosomal RNA [K01986]
  118474989: 5.8S ribosomal RNA [K01986]
  118474990: 18S ribosomal RNA [K01979]
  118474991: 18S ribosomal RNA [K01979]
  118474992: 18S ribosomal RNA [K01979]
  118474993: 18S ribosomal RNA [K01979]
  118474994: 18S ribosomal RNA [K01979]
  118474995: 18S ribosomal RNA [K01979]
  118474996: 28S ribosomal RNA [K01982]
  118474997: 28S ribosomal RNA [K01982]
  118474998: 5.8S ribosomal RNA [K01986]
  118474999: 28S ribosomal RNA [K01982]
  118475000: 28S ribosomal RNA [K01982]
  118475001: 28S ribosomal RNA [K01982]
  118475002: 28S ribosomal RNA [K01982]
  118475003: 28S ribosomal RNA [K01982]
  118475004: 5.8S ribosomal RNA [K01986]
  118475005: 5.8S ribosomal RNA [K01986]
  118475006: 5.8S ribosomal RNA [K01986]
  118475043: 5.8S ribosomal RNA [K01986]
  118475044: 5.8S ribosomal RNA [K01986]
  118475045: 18S ribosomal RNA [K01979]
  118475046: 18S ribosomal RNA [K01979]
  118475047: 18S ribosomal RNA [K01979]
  118475048: 18S ribosomal RNA [K01979]
  118475049: 18S ribosomal RNA [K01979]
  118475050: 18S ribosomal RNA [K01979]
  118475052: 28S ribosomal RNA [K01982]
  118475053: 28S ribosomal RNA [K01982]
  118475054: 5.8S ribosomal RNA [K01986]
  118475055: 28S ribosomal RNA [K01982]
  118475056: 28S ribosomal RNA [K01982]
  118475057: 28S ribosomal RNA [K01982]
  118475058: 28S ribosomal RNA [K01982]
  118475059: 5.8S ribosomal RNA [K01986]
  118475060: 5.8S ribosomal RNA [K01986]
  118475061: 5.8S ribosomal RNA [K01986]
  118475086: 5.8S ribosomal RNA [K01986]
  118475087: 5.8S ribosomal RNA [K01986]
  118475088: 5.8S ribosomal RNA [K01986]
  118475089: 18S ribosomal RNA [K01979]
  118475090: 18S ribosomal RNA [K01979]
  118475091: 18S ribosomal RNA [K01979]
  118475092: 18S ribosomal RNA [K01979]
  118475093: 18S ribosomal RNA [K01979]
  118475094: 18S ribosomal RNA [K01979]
  118475095: 28S ribosomal RNA [K01982]
  118475096: 5.8S ribosomal RNA [K01986]
  118475097: 28S ribosomal RNA [K01982]
  118475098: 28S ribosomal RNA [K01982]
  118475099: 28S ribosomal RNA [K01982]
  118475100: 28S ribosomal RNA [K01982]
  118475101: 28S ribosomal RNA [K01982]
  118475102: 5.8S ribosomal RNA [K01986]
  118475103: 5.8S ribosomal RNA [K01986]
  118475104: 5.8S ribosomal RNA [K01986]
  118475112: 5S ribosomal RNA [K01981]
  118475113: 5S ribosomal RNA [K01981]
  118475114: 5S ribosomal RNA [K01981]
  118475115: 5S ribosomal RNA [K01981]
  118475116: 5S ribosomal RNA [K01981]
  118475117: 5S ribosomal RNA [K01981]
  118475119: 5S ribosomal RNA [K01981]
  118475120: 5S ribosomal RNA [K01981]
  118475121: 5S ribosomal RNA [K01981]
  118475122: 5S ribosomal RNA [K01981]
  118475123: 5S ribosomal RNA [K01981]
  118475124: 5S ribosomal RNA [K01981]
  118475125: 5S ribosomal RNA [K01981]
  118475126: 5S ribosomal RNA [K01981]
  118475127: 5S ribosomal RNA [K01981]
  118475128: 5S ribosomal RNA [K01981]
  118475129: 5S ribosomal RNA [K01981]
  118475130: 5S ribosomal RNA [K01981]
  118475131: 5S ribosomal RNA [K01981]
  118475132: 5S ribosomal RNA [K01981]
  118475133: 5S ribosomal RNA [K01981]
  118475134: 5S ribosomal RNA [K01981]
  118475135: 5S ribosomal RNA [K01981]
  118475136: 5S ribosomal RNA [K01981]
  118475137: 5S ribosomal RNA [K01981]
  118475138: 5S ribosomal RNA [K01981]
  118475139: 5S ribosomal RNA [K01981]
  118475140: 5S ribosomal RNA [K01981]
  118475141: 5S ribosomal RNA [K01981]
  118475142: 5S ribosomal RNA [K01981]
  118475143: 5S ribosomal RNA [K01981]
  118475144: 5S ribosomal RNA [K01981]
  118475145: 5S ribosomal RNA [K01981]
  118475146: 5S ribosomal RNA [K01981]
  118475147: 5S ribosomal RNA [K01981]
  118475148: 5S ribosomal RNA [K01981]
  118475149: 5S ribosomal RNA [K01981]
  118475150: 5S ribosomal RNA [K01981]
  118475151: 5S ribosomal RNA [K01981]
  118475152: 5S ribosomal RNA [K01981]
  118475153: 5S ribosomal RNA [K01981]
  118475154: 5S ribosomal RNA [K01981]
  118475155: 5S ribosomal RNA [K01981]
  118475156: 5S ribosomal RNA [K01981]
  118475157: 5S ribosomal RNA [K01981]
  118475158: 5S ribosomal RNA [K01981]
  118475159: 5S ribosomal RNA [K01981]
  118475160: 5S ribosomal RNA [K01981]
  118475161: 5S ribosomal RNA [K01981]
  118475162: 5S ribosomal RNA [K01981]
  118475163: 5S ribosomal RNA [K01981]
  118475164: 5S ribosomal RNA [K01981]
  118475165: 5S ribosomal RNA [K01981]
  118475166: 5S ribosomal RNA [K01981]
  118475167: 5S ribosomal RNA [K01981]
  118475168: 5S ribosomal RNA [K01981]
  118475169: 5S ribosomal RNA [K01981]
  118475170: 5S ribosomal RNA [K01981]
  118475171: 5S ribosomal RNA [K01981]
  118475172: 5S ribosomal RNA [K01981]
  118475173: 5S ribosomal RNA [K01981]
  118475174: 5S ribosomal RNA [K01981]
  118475175: 5S ribosomal RNA [K01981]
  118475176: 5S ribosomal RNA [K01981]
  118475177: 5S ribosomal RNA [K01981]
  118475178: 5S ribosomal RNA [K01981]
  118475179: 5S ribosomal RNA [K01981]
  118475180: 5S ribosomal RNA [K01981]
  118475181: 5S ribosomal RNA [K01981]
  118475182: 5S ribosomal RNA [K01981]
  118475183: 5S ribosomal RNA [K01981]
  118475184: 5S ribosomal RNA [K01981]
  118475185: 5S ribosomal RNA [K01981]
  118475186: 5S ribosomal RNA [K01981]
  118475187: 5S ribosomal RNA [K01981]
  118475188: 5S ribosomal RNA [K01981]
  118475189: 5S ribosomal RNA [K01981]
  118475190: 5S ribosomal RNA [K01981]
  118475191: 5S ribosomal RNA [K01981]
  118475192: 5S ribosomal RNA [K01981]
  118475193: 5S ribosomal RNA [K01981]
  118475194: 5S ribosomal RNA [K01981]
  118475195: 5S ribosomal RNA [K01981]
  118475196: 5S ribosomal RNA [K01981]
  118475197: 5S ribosomal RNA [K01981]
  118475198: 5S ribosomal RNA [K01981]
  118475199: 5S ribosomal RNA [K01981]
  118475200: 5S ribosomal RNA [K01981]
  118475201: 5S ribosomal RNA [K01981]
  118475202: 5S ribosomal RNA [K01981]
  118475203: 5S ribosomal RNA [K01981]
  118475204: 5S ribosomal RNA [K01981]
  118475205: 5S ribosomal RNA [K01981]
  118475206: 5S ribosomal RNA [K01981]
  118475207: 5S ribosomal RNA [K01981]
  118475208: 5S ribosomal RNA [K01981]
  118475209: 5S ribosomal RNA [K01981]
  118475210: 5S ribosomal RNA [K01981]
  118475211: 5S ribosomal RNA [K01981]
  118475212: 5S ribosomal RNA [K01981]
  118475213: 5S ribosomal RNA [K01981]
  118475214: 5S ribosomal RNA [K01981]
  118475215: 5S ribosomal RNA [K01981]
  118475216: 5S ribosomal RNA [K01981]
  118475217: 5S ribosomal RNA [K01981]
  118475218: 5S ribosomal RNA [K01981]
  118475219: 5S ribosomal RNA [K01981]
  118475220: 5S ribosomal RNA [K01981]
  118475221: 5S ribosomal RNA [K01981]
  118475222: 5S ribosomal RNA [K01981]
  118475223: 5S ribosomal RNA [K01981]
  118475224: 5S ribosomal RNA [K01981]
  118475225: 5S ribosomal RNA [K01981]
  118475226: 5S ribosomal RNA [K01981]
  118475227: 5S ribosomal RNA [K01981]
  118475228: 5S ribosomal RNA [K01981]
  118475229: 5S ribosomal RNA [K01981]
  118475230: 5S ribosomal RNA [K01981]
  118475231: 5S ribosomal RNA [K01981]
  118475232: 5S ribosomal RNA [K01981]
  118475233: 5S ribosomal RNA [K01981]
  118475234: 5S ribosomal RNA [K01981]
  118475235: 5S ribosomal RNA [K01981]
  118475236: 5S ribosomal RNA [K01981]
  118475237: 5S ribosomal RNA [K01981]
  118475238: 5S ribosomal RNA [K01981]
  118475239: 5S ribosomal RNA [K01981]
  118475240: 5S ribosomal RNA [K01981]
  118475241: 5S ribosomal RNA [K01981]
  118475242: 5S ribosomal RNA [K01981]
  118475243: 5S ribosomal RNA [K01981]
  118475244: 5S ribosomal RNA [K01981]
  118475245: 5S ribosomal RNA [K01981]
  118475246: 5S ribosomal RNA [K01981]
  118475247: 5S ribosomal RNA [K01981]
  118475248: 5S ribosomal RNA [K01981]
  118475249: 5S ribosomal RNA [K01981]
  118475250: 5S ribosomal RNA [K01981]
  118475251: 5S ribosomal RNA [K01981]
  118475252: 5S ribosomal RNA [K01981]
  118475253: 5S ribosomal RNA [K01981]
  118475254: 5S ribosomal RNA [K01981]
  118475255: 5S ribosomal RNA [K01981]
  118475256: 5S ribosomal RNA [K01981]
  118475257: 5S ribosomal RNA [K01981]
  118475258: 5S ribosomal RNA [K01981]
  118475259: 5S ribosomal RNA [K01981]
  118475260: 5S ribosomal RNA [K01981]
  118475261: 5S ribosomal RNA [K01981]
  118475262: 5S ribosomal RNA [K01981]
  118475263: 5S ribosomal RNA [K01981]
  118475264: 5S ribosomal RNA [K01981]
  118475265: 5S ribosomal RNA [K01981]
  118475266: 5S ribosomal RNA [K01981]
  118475267: 5S ribosomal RNA [K01981]
  118475268: 5S ribosomal RNA [K01981]
  118475269: 5S ribosomal RNA [K01981]
  118475270: 5S ribosomal RNA [K01981]
  118475271: 5S ribosomal RNA [K01981]
  118475272: 5S ribosomal RNA [K01981]
  118475273: 5S ribosomal RNA [K01981]
  118475274: 5S ribosomal RNA [K01981]
  118475275: 5S ribosomal RNA [K01981]
  118475276: 5S ribosomal RNA [K01981]
  118475277: 5S ribosomal RNA [K01981]
  118475278: 5S ribosomal RNA [K01981]
  118475279: 5S ribosomal RNA [K01981]
  118475280: 5S ribosomal RNA [K01981]
  118475281: 5S ribosomal RNA [K01981]
  118475282: 5S ribosomal RNA [K01981]
  118475283: 5S ribosomal RNA [K01981]
  118475284: 5S ribosomal RNA [K01981]
  118475285: 5S ribosomal RNA [K01981]
  118475286: 5S ribosomal RNA [K01981]
  118475287: 5S ribosomal RNA [K01981]
  118475288: 5S ribosomal RNA [K01981]
  118475289: 5S ribosomal RNA [K01981]
  118475290: 5S ribosomal RNA [K01981]
  118475291: 5S ribosomal RNA [K01981]
  118475292: 5S ribosomal RNA [K01981]
  118475293: 5S ribosomal RNA [K01981]
  118475294: 5S ribosomal RNA [K01981]
  118475295: 5S ribosomal RNA [K01981]
  118475296: 5S ribosomal RNA [K01981]
  118475297: 5S ribosomal RNA [K01981]
  118475298: 5S ribosomal RNA [K01981]
  118475299: 5S ribosomal RNA [K01981]
  118475300: 5S ribosomal RNA [K01981]
  118475301: 5S ribosomal RNA [K01981]
  118475302: 5S ribosomal RNA [K01981]
  118475303: 5S ribosomal RNA [K01981]
  118475304: 5S ribosomal RNA [K01981]
  118475305: 5S ribosomal RNA [K01981]
  118475306: 5S ribosomal RNA [K01981]
  118475307: 5S ribosomal RNA [K01981]
  118475308: 5S ribosomal RNA [K01981]
  118475309: 5S ribosomal RNA [K01981]
  118475310: 5S ribosomal RNA [K01981]
  118475311: 5S ribosomal RNA [K01981]
  118475312: 5S ribosomal RNA [K01981]
  118475313: 5S ribosomal RNA [K01981]
  118475314: 5S ribosomal RNA [K01981]
  118475315: 5S ribosomal RNA [K01981]
  118475316: 5S ribosomal RNA [K01981]
  118475317: 5S ribosomal RNA [K01981]
  118475318: 5S ribosomal RNA [K01981]
  118475319: 5S ribosomal RNA [K01981]
  118475320: 5S ribosomal RNA [K01981]
  118475321: 5S ribosomal RNA [K01981]
  118475322: 5S ribosomal RNA [K01981]
  118475323: 5S ribosomal RNA [K01981]
  118475324: 5S ribosomal RNA [K01981]
  118475325: 5S ribosomal RNA [K01981]
  118475326: 5S ribosomal RNA [K01981]
  118475327: 5S ribosomal RNA [K01981]
  118475328: 5S ribosomal RNA [K01981]
  118475329: 5S ribosomal RNA [K01981]
  118475330: 5S ribosomal RNA [K01981]
  118475331: 5S ribosomal RNA [K01981]
  118475332: 5S ribosomal RNA [K01981]
  118475333: 5S ribosomal RNA [K01981]
  118475334: 5S ribosomal RNA [K01981]
  118475335: 5S ribosomal RNA [K01981]
  118475336: 5S ribosomal RNA [K01981]
  118475337: 5S ribosomal RNA [K01981]
  118475338: 5S ribosomal RNA [K01981]
  118475339: 5S ribosomal RNA [K01981]
  118475340: 5S ribosomal RNA [K01981]
  118475341: 5S ribosomal RNA [K01981]
  118475342: 5S ribosomal RNA [K01981]
  118475343: 5S ribosomal RNA [K01981]
  118475344: 5S ribosomal RNA [K01981]
  118475345: 5S ribosomal RNA [K01981]
  118475346: 5S ribosomal RNA [K01981]
  118475347: 5S ribosomal RNA [K01981]
  118475348: 5S ribosomal RNA [K01981]
  118475349: 5S ribosomal RNA [K01981]
  118475350: 5S ribosomal RNA [K01981]
  118475351: 5S ribosomal RNA [K01981]
  118475352: 5S ribosomal RNA [K01981]
  118475353: 5S ribosomal RNA [K01981]
  118475354: 5S ribosomal RNA [K01981]
  118475355: 5S ribosomal RNA [K01981]
  118475356: 5S ribosomal RNA [K01981]
  118475357: 5S ribosomal RNA [K01981]
  118475358: 5S ribosomal RNA [K01981]
  118475359: 5S ribosomal RNA [K01981]
  118475360: 5S ribosomal RNA [K01981]
  118475361: 5S ribosomal RNA [K01981]
  118475362: 5S ribosomal RNA [K01981]
  118475363: 5S ribosomal RNA [K01981]
  118475364: 5S ribosomal RNA [K01981]
  118475365: 5S ribosomal RNA [K01981]
  118475366: 5S ribosomal RNA [K01981]
  118475367: 5S ribosomal RNA [K01981]
  118475368: 5S ribosomal RNA [K01981]
  118475369: 5S ribosomal RNA [K01981]
  118475370: 5S ribosomal RNA [K01981]
  118475371: 5S ribosomal RNA [K01981]
  118475373: 5S ribosomal RNA [K01981]
  118475374: 5S ribosomal RNA [K01981]
  118475375: 5S ribosomal RNA [K01981]
  118475376: 5S ribosomal RNA [K01981]
  118475377: 5S ribosomal RNA [K01981]
  118475381: 5S ribosomal RNA [K01981]
  118475382: 5S ribosomal RNA [K01981]
  118475383: 5S ribosomal RNA [K01981]
  118475384: 5S ribosomal RNA [K01981]
  118475385: 5S ribosomal RNA [K01981]
  118475386: 5S ribosomal RNA [K01981]
  118475387: 5S ribosomal RNA [K01981]
  118475388: 5S ribosomal RNA [K01981]
  118475389: 5S ribosomal RNA [K01981]
  118475390: 5S ribosomal RNA [K01981]
  118475391: 5S ribosomal RNA [K01981]
  118475392: 5S ribosomal RNA [K01981]
  118475393: 5S ribosomal RNA [K01981]
  118475394: 5S ribosomal RNA [K01981]
  118475395: 5S ribosomal RNA [K01981]
  118475396: 5S ribosomal RNA [K01981]
  118475397: 5S ribosomal RNA [K01981]
  118475398: 5S ribosomal RNA [K01981]
  118475399: 5S ribosomal RNA [K01981]
  118475400: 5S ribosomal RNA [K01981]
  118475401: 5S ribosomal RNA [K01981]
  118475402: 5S ribosomal RNA [K01981]
  118475403: 5.8S ribosomal RNA [K01986]
  118475404: 18S ribosomal RNA [K01979]
  118475405: 18S ribosomal RNA [K01979]
  118475406: 18S ribosomal RNA [K01979]
  118475407: 18S ribosomal RNA [K01979]
  118475408: 18S ribosomal RNA [K01979]
  118475409: 28S ribosomal RNA [K01982]
  118475410: 28S ribosomal RNA [K01982]
  118475411: 28S ribosomal RNA [K01982]
  118475412: 28S ribosomal RNA [K01982]
  118475414: 5.8S ribosomal RNA [K01986]
  118475415: 5.8S ribosomal RNA [K01986]
  118475416: 5.8S ribosomal RNA [K01986]
  118475417: 5.8S ribosomal RNA [K01986]
  118475454: 5.8S ribosomal RNA [K01986]
  118475455: 5.8S ribosomal RNA [K01986]
  118475456: 18S ribosomal RNA [K01979]
  118475457: 18S ribosomal RNA [K01979]
  118475458: 18S ribosomal RNA [K01979]
  118475459: 18S ribosomal RNA [K01979]
  118475460: 18S ribosomal RNA [K01979]
  118475461: 18S ribosomal RNA [K01979]
  118475462: 28S ribosomal RNA [K01982]
  118475463: 28S ribosomal RNA [K01982]
  118475464: 28S ribosomal RNA [K01982]
  118475465: 5.8S ribosomal RNA [K01986]
  118475466: 28S ribosomal RNA [K01982]
  118475467: 28S ribosomal RNA [K01982]
  118475469: 5.8S ribosomal RNA [K01986]
  118475470: 5.8S ribosomal RNA [K01986]
  118475471: 5.8S ribosomal RNA [K01986]
  118475480: 5.8S ribosomal RNA [K01986]
  118475481: 5.8S ribosomal RNA [K01986]
  118475482: 18S ribosomal RNA [K01979]
  118475483: 18S ribosomal RNA [K01979]
  118475484: 18S ribosomal RNA [K01979]
  118475485: 18S ribosomal RNA [K01979]
  118475486: 18S ribosomal RNA [K01979]
  118475487: 28S ribosomal RNA [K01982]
  118475488: 28S ribosomal RNA [K01982]
  118475489: 28S ribosomal RNA [K01982]
  118475490: 5.8S ribosomal RNA [K01986]
  118475491: 28S ribosomal RNA [K01982]
  118475492: 28S ribosomal RNA [K01982]
  118475493: 28S ribosomal RNA [K01982]
  118475494: 5.8S ribosomal RNA [K01986]
  118475495: 5.8S ribosomal RNA [K01986]
  118475496: 5.8S ribosomal RNA [K01986]
  118475516: 5.8S ribosomal RNA [K01986]
  118475517: 28S ribosomal RNA [K01982]
  118475518: 28S ribosomal RNA [K01982]
  118475519: 28S ribosomal RNA [K01982]
  118475520: 28S ribosomal RNA [K01982]
  118475521: 5.8S ribosomal RNA [K01986]
  118475522: 5.8S ribosomal RNA [K01986]
  118475523: 5.8S ribosomal RNA [K01986]
  118475524: 5.8S ribosomal RNA [K01986]
  118475525: 5.8S ribosomal RNA [K01986]
  118475526: 5.8S ribosomal RNA [K01986]
  118475527: 5.8S ribosomal RNA [K01986]
  118475528: 5.8S ribosomal RNA [K01986]
  118475529: 5.8S ribosomal RNA [K01986]
  118475530: 5.8S ribosomal RNA [K01986]
  118475531: 5.8S ribosomal RNA [K01986]
  118475532: 5.8S ribosomal RNA [K01986]
  118475533: 5.8S ribosomal RNA [K01986]
  118475534: 5.8S ribosomal RNA [K01986]
  118475535: 18S ribosomal RNA [K01979]
  118475536: 18S ribosomal RNA [K01979]
  118475537: 18S ribosomal RNA [K01979]
  118475538: 18S ribosomal RNA [K01979]
  118475539: 18S ribosomal RNA [K01979]
  118475540: 18S ribosomal RNA [K01979]
  118475541: 18S ribosomal RNA [K01979]
  118475542: 5.8S ribosomal RNA [K01986]
  118475543: 18S ribosomal RNA [K01979]
  118475544: 18S ribosomal RNA [K01979]
  118475545: 18S ribosomal RNA [K01979]
  118475546: 18S ribosomal RNA [K01979]
  118475547: 18S ribosomal RNA [K01979]
  118475548: 18S ribosomal RNA [K01979]
  118475549: 18S ribosomal RNA [K01979]
  118475550: 18S ribosomal RNA [K01979]
  118475551: 18S ribosomal RNA [K01979]
  118475552: 18S ribosomal RNA [K01979]
  118475553: 5.8S ribosomal RNA [K01986]
  118475554: 28S ribosomal RNA [K01982]
  118475555: 28S ribosomal RNA [K01982]
  118475556: 28S ribosomal RNA [K01982]
  118475557: 28S ribosomal RNA [K01982]
  118475558: 28S ribosomal RNA [K01982]
  118475559: 28S ribosomal RNA [K01982]
  118475560: 28S ribosomal RNA [K01982]
  118475561: 28S ribosomal RNA [K01982]
  118475562: 28S ribosomal RNA [K01982]
  118475563: 5.8S ribosomal RNA [K01986]
  118475564: 28S ribosomal RNA [K01982]
  118475565: 28S ribosomal RNA [K01982]
  118475566: 28S ribosomal RNA [K01982]
  118475567: 28S ribosomal RNA [K01982]
  118475568: 28S ribosomal RNA [K01982]
  118475640: 5.8S ribosomal RNA [K01986]
  118475641: 18S ribosomal RNA [K01979]
  118475642: 18S ribosomal RNA [K01979]
  118475643: 28S ribosomal RNA [K01982]
  118475644: 28S ribosomal RNA [K01982]
  118475646: 5.8S ribosomal RNA [K01986]
  118475647: 5.8S ribosomal RNA [K01986]
  118475648: 5.8S ribosomal RNA [K01986]
  118475649: 18S ribosomal RNA [K01979]
  118475698: 5.8S ribosomal RNA [K01986]
  118475699: 18S ribosomal RNA [K01979]
  118475700: 18S ribosomal RNA [K01979]
  118475701: 18S ribosomal RNA [K01979]
  118475702: 18S ribosomal RNA [K01979]
  118475703: 28S ribosomal RNA [K01982]
  118475704: 28S ribosomal RNA [K01982]
  118475705: 28S ribosomal RNA [K01982]
  118475706: 28S ribosomal RNA [K01982]
  118475707: 28S ribosomal RNA [K01982]
  118475708: 5.8S ribosomal RNA [K01986]
  118475709: 5.8S ribosomal RNA [K01986]
  118475710: 5.8S ribosomal RNA [K01986]
  118475711: 5.8S ribosomal RNA [K01986]
  118475728: 5.8S ribosomal RNA [K01986]
  118475729: 18S ribosomal RNA [K01979]
  118475730: 18S ribosomal RNA [K01979]
  118475731: 28S ribosomal RNA [K01982]
  118475732: 28S ribosomal RNA [K01982]
  118475733: 28S ribosomal RNA [K01982]
  118475734: 28S ribosomal RNA [K01982]
  118475735: 28S ribosomal RNA [K01982]
  118475736: 5.8S ribosomal RNA [K01986]
  118475737: 5.8S ribosomal RNA [K01986]
  118475738: 5.8S ribosomal RNA [K01986]
  118475739: 18S ribosomal RNA [K01979]
  118475760: 18S ribosomal RNA [K01979]
  118475761: 28S ribosomal RNA [K01982]
  118475762: 28S ribosomal RNA [K01982]
  118475763: 28S ribosomal RNA [K01982]
  118475765: 5.8S ribosomal RNA [K01986]
  118475766: 5.8S ribosomal RNA [K01986]
  118475767: 18S ribosomal RNA [K01979]
  118475768: 18S ribosomal RNA [K01979]
  118475797: 5.8S ribosomal RNA [K01986]
  118475798: 18S ribosomal RNA [K01979]
  118475799: 18S ribosomal RNA [K01979]
  118475801: 28S ribosomal RNA [K01982]
  118475802: 28S ribosomal RNA [K01982]
  118475803: 28S ribosomal RNA [K01982]
  118475804: 28S ribosomal RNA [K01982]
  118475805: 5.8S ribosomal RNA [K01986]
  118475806: 5.8S ribosomal RNA [K01986]
  118475807: 5.8S ribosomal RNA [K01986]
  118475808: 18S ribosomal RNA [K01979]
  118475833: 5.8S ribosomal RNA [K01986]
  118475834: 28S ribosomal RNA [K01982]
  118475835: 28S ribosomal RNA [K01982]
  118475836: 28S ribosomal RNA [K01982]
  118475838: 5.8S ribosomal RNA [K01986]
  118475839: 5.8S ribosomal RNA [K01986]
  118475840: 18S ribosomal RNA [K01979]
  118475841: 18S ribosomal RNA [K01979]
  118475844: 5.8S ribosomal RNA [K01986]
  118475845: 5.8S ribosomal RNA [K01986]
  118475846: 5.8S ribosomal RNA [K01986]
  118475847: 5.8S ribosomal RNA [K01986]
  118475848: 5.8S ribosomal RNA [K01986]
  118475849: 5.8S ribosomal RNA [K01986]
  118475850: 5.8S ribosomal RNA [K01986]
  118475851: 5.8S ribosomal RNA [K01986]
  118475852: 5.8S ribosomal RNA [K01986]
  118475853: 5.8S ribosomal RNA [K01986]
  118475854: 18S ribosomal RNA [K01979]
  118475855: 5.8S ribosomal RNA [K01986]
  118475856: 18S ribosomal RNA [K01979]
  118475857: 18S ribosomal RNA [K01979]
  118475858: 18S ribosomal RNA [K01979]
  118475859: 18S ribosomal RNA [K01979]
  118475860: 18S ribosomal RNA [K01979]
  118475861: 18S ribosomal RNA [K01979]
  118475862: 18S ribosomal RNA [K01979]
  118475863: 18S ribosomal RNA [K01979]
  118475864: 18S ribosomal RNA [K01979]
  118475865: 18S ribosomal RNA [K01979]
  118475866: 5.8S ribosomal RNA [K01986]
  118475867: 18S ribosomal RNA [K01979]
  118475868: 18S ribosomal RNA [K01979]
  118475869: 18S ribosomal RNA [K01979]
  118475870: 28S ribosomal RNA [K01982]
  118475871: 28S ribosomal RNA [K01982]
  118475872: 28S ribosomal RNA [K01982]
  118475873: 28S ribosomal RNA [K01982]
  118475874: 28S ribosomal RNA [K01982]
  118475875: 28S ribosomal RNA [K01982]
  118475876: 28S ribosomal RNA [K01982]
  118475877: 5.8S ribosomal RNA [K01986]
  118475878: 28S ribosomal RNA [K01982]
  118475879: 28S ribosomal RNA [K01982]
  118475880: 28S ribosomal RNA [K01982]
  118475881: 28S ribosomal RNA [K01982]
  118475882: 28S ribosomal RNA [K01982]
  118475883: 28S ribosomal RNA [K01982]
  118475884: 5.8S ribosomal RNA [K01986]
  118475885: 5.8S ribosomal RNA [K01986]
  118475887: 5.8S ribosomal RNA [K01986]
  118475888: 5.8S ribosomal RNA [K01986]
  118475889: 5.8S ribosomal RNA [K01986]
  118475890: 5.8S ribosomal RNA [K01986]
  118475891: 5.8S ribosomal RNA [K01986]
  118475892: 5.8S ribosomal RNA [K01986]
  118475893: 5.8S ribosomal RNA [K01986]
  118475894: 5.8S ribosomal RNA [K01986]
  118475895: 5.8S ribosomal RNA [K01986]
  118475896: 18S ribosomal RNA [K01979]
  118475897: 5.8S ribosomal RNA [K01986]
  118475898: 18S ribosomal RNA [K01979]
  118475899: 18S ribosomal RNA [K01979]
  118475900: 18S ribosomal RNA [K01979]
  118475901: 18S ribosomal RNA [K01979]
  118475902: 18S ribosomal RNA [K01979]
  118475903: 18S ribosomal RNA [K01979]
  118475904: 18S ribosomal RNA [K01979]
  118475905: 18S ribosomal RNA [K01979]
  118475906: 18S ribosomal RNA [K01979]
  118475907: 18S ribosomal RNA [K01979]
  118475908: 5.8S ribosomal RNA [K01986]
  118475909: 18S ribosomal RNA [K01979]
  118475910: 18S ribosomal RNA [K01979]
  118475911: 18S ribosomal RNA [K01979]
  118475912: 28S ribosomal RNA [K01982]
  118475913: 28S ribosomal RNA [K01982]
  118475914: 28S ribosomal RNA [K01982]
  118475915: 28S ribosomal RNA [K01982]
  118475916: 28S ribosomal RNA [K01982]
  118475917: 28S ribosomal RNA [K01982]
  118475918: 5.8S ribosomal RNA [K01986]
  118475919: 28S ribosomal RNA [K01982]
  118475920: 28S ribosomal RNA [K01982]
  118475921: 28S ribosomal RNA [K01982]
  118475922: 28S ribosomal RNA [K01982]
  118475923: 28S ribosomal RNA [K01982]
  118475924: 28S ribosomal RNA [K01982]
  118475925: 5.8S ribosomal RNA [K01986]
  118475960: 5.8S ribosomal RNA [K01986]
  118475961: 5.8S ribosomal RNA [K01986]
  118475962: 5.8S ribosomal RNA [K01986]
  118475963: 5.8S ribosomal RNA [K01986]
  118475964: 5.8S ribosomal RNA [K01986]
  118475965: 5.8S ribosomal RNA [K01986]
  118475966: 5.8S ribosomal RNA [K01986]
  118475967: 5.8S ribosomal RNA [K01986]
  118475968: 5.8S ribosomal RNA [K01986]
  118475969: 18S ribosomal RNA [K01979]
  118475970: 5.8S ribosomal RNA [K01986]
  118475971: 18S ribosomal RNA [K01979]
  118475972: 18S ribosomal RNA [K01979]
  118475973: 18S ribosomal RNA [K01979]
  118475974: 18S ribosomal RNA [K01979]
  118475975: 18S ribosomal RNA [K01979]
  118475976: 18S ribosomal RNA [K01979]
  118475977: 18S ribosomal RNA [K01979]
  118475978: 18S ribosomal RNA [K01979]
  118475979: 18S ribosomal RNA [K01979]
  118475980: 18S ribosomal RNA [K01979]
  118475981: 5.8S ribosomal RNA [K01986]
  118475982: 28S ribosomal RNA [K01982]
  118475983: 28S ribosomal RNA [K01982]
  118475984: 28S ribosomal RNA [K01982]
  118475985: 28S ribosomal RNA [K01982]
  118475986: 28S ribosomal RNA [K01982]
  118475987: 28S ribosomal RNA [K01982]
  118475988: 28S ribosomal RNA [K01982]
  118475989: 28S ribosomal RNA [K01982]
  118475990: 28S ribosomal RNA [K01982]
  118475991: 5.8S ribosomal RNA [K01986]
  118475992: 28S ribosomal RNA [K01982]
  118475994: 28S ribosomal RNA [K01982]
  118475995: 28S ribosomal RNA [K01982]
  118475996: 5.8S ribosomal RNA [K01986]
  118476455: 5S ribosomal RNA [K01981]
  118476456: 5S ribosomal RNA [K01981]
  118476457: 5S ribosomal RNA [K01981]
  118476458: 5S ribosomal RNA [K01981]
  118476459: 5S ribosomal RNA [K01981]
  118476460: 5S ribosomal RNA [K01981]
  118476461: 5S ribosomal RNA [K01981]
  118476462: 5S ribosomal RNA [K01981]
  118476463: 5S ribosomal RNA [K01981]
  118476464: 5S ribosomal RNA [K01981]
  118476465: 5S ribosomal RNA [K01981]
  118476466: 5S ribosomal RNA [K01981]
  118476467: 5S ribosomal RNA [K01981]
  118476468: 5S ribosomal RNA [K01981]
  118476469: 5S ribosomal RNA [K01981]
  118476470: 5S ribosomal RNA [K01981]
  118476471: 5S ribosomal RNA [K01981]
  118476472: 5S ribosomal RNA [K01981]
  118476473: 5S ribosomal RNA [K01981]
  118476474: 5S ribosomal RNA [K01981]
  118476475: 5S ribosomal RNA [K01981]
  118476476: 5S ribosomal RNA [K01981]
  118476477: 5S ribosomal RNA [K01981]
  118476478: 5S ribosomal RNA [K01981]
  118476479: 5S ribosomal RNA [K01981]
  118476480: 5S ribosomal RNA [K01981]
  118476481: 5S ribosomal RNA [K01981]
  118476482: 5S ribosomal RNA [K01981]
  118476483: 5S ribosomal RNA [K01981]
  118476484: 5S ribosomal RNA [K01981]
  118476485: 5S ribosomal RNA [K01981]
  118476486: 5S ribosomal RNA [K01981]
  118476487: 5S ribosomal RNA [K01981]
  118476488: 5S ribosomal RNA [K01981]
  118476489: 5S ribosomal RNA [K01981]
  118476490: 5S ribosomal RNA [K01981]
  118476491: 5S ribosomal RNA [K01981]
  118476492: 5S ribosomal RNA [K01981]
  118476493: 5S ribosomal RNA [K01981]
  118476494: 5S ribosomal RNA [K01981]
  118476495: 5S ribosomal RNA [K01981]
  118476496: 5S ribosomal RNA [K01981]
  118476497: 5S ribosomal RNA [K01981]
  118476498: 5S ribosomal RNA [K01981]
  118476499: 5S ribosomal RNA [K01981]
  118476500: 5S ribosomal RNA [K01981]
  118476501: 5S ribosomal RNA [K01981]
  118476502: 5S ribosomal RNA [K01981]
  118476503: 5S ribosomal RNA [K01981]
  118476504: 5S ribosomal RNA [K01981]
  118476505: 5S ribosomal RNA [K01981]
  118476506: 5S ribosomal RNA [K01981]
  118476507: 5S ribosomal RNA [K01981]
  118476508: 5S ribosomal RNA [K01981]
  118476509: 5S ribosomal RNA [K01981]
  118476510: 5S ribosomal RNA [K01981]
  118476511: 5S ribosomal RNA [K01981]
  118476512: 5S ribosomal RNA [K01981]
  118476513: 5S ribosomal RNA [K01981]
  118476514: 5S ribosomal RNA [K01981]
  118476515: 5S ribosomal RNA [K01981]
  118476516: 5S ribosomal RNA [K01981]
  118476517: 5S ribosomal RNA [K01981]
  118476518: 5S ribosomal RNA [K01981]
  118476519: 5S ribosomal RNA [K01981]
  118476520: 5S ribosomal RNA [K01981]
  118476521: 5S ribosomal RNA [K01981]
  118476522: 5S ribosomal RNA [K01981]
  118476523: 5S ribosomal RNA [K01981]
  118476524: 5S ribosomal RNA [K01981]
  118476525: 5S ribosomal RNA [K01981]
  118476526: 5S ribosomal RNA [K01981]
  118476527: 5S ribosomal RNA [K01981]
  118476528: 5S ribosomal RNA [K01981]
  118476529: 5S ribosomal RNA [K01981]
  118476530: 5S ribosomal RNA [K01981]
  118476531: 5S ribosomal RNA [K01981]
  118476532: 5S ribosomal RNA [K01981]
  118476533: 5S ribosomal RNA [K01981]
  118476534: 5S ribosomal RNA [K01981]
  118476535: 5S ribosomal RNA [K01981]
  118476536: 5S ribosomal RNA [K01981]
  118476537: 5S ribosomal RNA [K01981]
  118476538: 5S ribosomal RNA [K01981]
  118476539: 5S ribosomal RNA [K01981]
  118476540: 5S ribosomal RNA [K01981]
  118476541: 5S ribosomal RNA [K01981]
  118476542: 5S ribosomal RNA [K01981]
  118476543: 5S ribosomal RNA [K01981]
  118476544: 5S ribosomal RNA [K01981]
  118476545: 5S ribosomal RNA [K01981]
  118476546: 5S ribosomal RNA [K01981]
  118476547: 5S ribosomal RNA [K01981]
  118476548: 5S ribosomal RNA [K01981]
  118476549: 5S ribosomal RNA [K01981]
  118476550: 5S ribosomal RNA [K01981]
  118476551: 5S ribosomal RNA [K01981]
  118476552: 5S ribosomal RNA [K01981]
  118476553: 5S ribosomal RNA [K01981]
  118476554: 5S ribosomal RNA [K01981]
  118476555: 5S ribosomal RNA [K01981]
  118476556: 5S ribosomal RNA [K01981]
  118476557: 5S ribosomal RNA [K01981]
  118476558: 5S ribosomal RNA [K01981]
  118476559: 5S ribosomal RNA [K01981]
  118476560: 5S ribosomal RNA [K01981]
  118476561: 5S ribosomal RNA [K01981]
  118476562: 5S ribosomal RNA [K01981]
  118476563: 5S ribosomal RNA [K01981]
  118476564: 5S ribosomal RNA [K01981]
  118476565: 5S ribosomal RNA [K01981]
  118476566: 5S ribosomal RNA [K01981]
  118476567: 5S ribosomal RNA [K01981]
  118476568: 5S ribosomal RNA [K01981]
  118476569: 5S ribosomal RNA [K01981]
  118476570: 5S ribosomal RNA [K01981]
  118476571: 5S ribosomal RNA [K01981]
  118476572: 5S ribosomal RNA [K01981]
  118476573: 5S ribosomal RNA [K01981]
  118476574: 5S ribosomal RNA [K01981]
  118476575: 5S ribosomal RNA [K01981]
  118476576: 5S ribosomal RNA [K01981]
  118476577: 5S ribosomal RNA [K01981]
  118476578: 5S ribosomal RNA [K01981]
  118476579: 5S ribosomal RNA [K01981]
  118476586: 5S ribosomal RNA [K01981]
  118476587: 5S ribosomal RNA [K01981]
  118476588: small nucleolar RNA U3 [K14483]
  118476589: 5S ribosomal RNA [K01981]
  118476590: 5S ribosomal RNA [K01981]
  118476591: 5S ribosomal RNA [K01981]
  118476592: 5S ribosomal RNA [K01981]
  118476593: 5S ribosomal RNA [K01981]
  118476594: 5S ribosomal RNA [K01981]
  118476595: 5S ribosomal RNA [K01981]
  541823: CK2 regulatory subunit B1 [K03115]
  541824: uncharacterized protein LOC541824 [K03115]
  541825: protein kinase CK2 catalytic subunit CK2 alpha-3 [K03097; EC 2.7.11.1]
  542460: CK2 protein kinase alpha 2 [K03097; EC 2.7.11.1]
  542628: uncharacterized protein LOC542628 [K03115]
  542637: casein kinase II subunit alpha isoform 1 [K03097; EC 2.7.11.1]
